# Quorum sensing - Actinomyces radicidentis
KEGG pathway ard02024
Organism: Actinomyces radicidentis (Prokaryotes > Bacteria > Actinomycetota > Actinomyces)
Genes are placed on KEGG's reference pathway by orthology. The organism may not use every step.
Class: Cellular Processes > Cellular community - prokaryotes

Interactions and regulation (reference wiring, genes placed by orthology)
* AXF14_04495 [luxS] is linked to R-THMF (relation type not given).

Genes
* AXF14_04495: S-ribosylhomocysteine lyase [K07173; EC 4.4.1.21]
* AXF14_11960: anthranilate synthase [K01657; EC 4.1.3.27]
* AXF14_11965: glutamine amidotransferase [K01658; EC 4.1.3.27]
* AXF14_01615: rhamnosyltransferase [K12990; EC 2.4.1.-]
* AXF14_11565: phospho-2-dehydro-3-deoxyheptonate aldolase [K01626; EC 2.5.1.54]
* AXF14_10565: MBL fold metallo-hydrolase [K13075; EC 3.1.1.81]
* AXF14_05615: hypothetical protein [K20276]
* AXF14_08425: long-chain fatty acid--CoA ligase [K01897; EC 6.2.1.3]
* AXF14_08435: long-chain fatty acid--CoA ligase [K01897; EC 6.2.1.3]
* AXF14_08955: long-chain fatty acid--CoA ligase [K01897; EC 6.2.1.3]
* AXF14_05485: Crp/Fnr family transcriptional regulator [K10914]
* AXF14_02335: peptide ABC transporter substrate-binding protein [K15580]
* AXF14_02330: ABC transporter permease [K15581]
* AXF14_02325: peptide ABC transporter permease [K15582]
* AXF14_02320: ABC transporter ATP-binding protein [K10823]
* AXF14_02295: hypothetical protein [K02035]
* AXF14_03865: ABC transporter substrate-binding protein [K02035]
* AXF14_03870: ABC transporter substrate-binding protein [K02035]
* AXF14_00170: ABC transporter permease [K02033]
* AXF14_03875: peptide ABC transporter permease [K02033]
* AXF14_00165: ABC transporter [K02031]
* AXF14_03880: peptide ABC transporter permease [K02034]
* AXF14_03860: glutathione ABC transporter ATP-binding protein [K02031]
* AXF14_00160: ABC transporter [K02032]
* AXF14_04725: preprotein translocase YidC [K03217]
* AXF14_05135: hypothetical protein [K14645; EC 3.4.21.-]
* AXF14_07105: preprotein translocase subunit SecE [K03073]
* AXF14_10960: preprotein translocase subunit SecG [K03075]
* AXF14_07280: preprotein translocase subunit SecY [K03076]
* AXF14_10180: preprotein translocase subunit YajC [K03210]
* AXF14_01430: preprotein translocase subunit SecA [K03070; EC 7.4.2.8]
* AXF14_08620: signal recognition particle-docking protein FtsY [K03110]
* AXF14_08640: signal recognition particle [K03106; EC 3.6.5.4]
* AXF14_10655: bacitracin ABC transporter ATP-binding protein [K20490]
* AXF14_10650: hypothetical protein [K20491]
